5-phospho-alpha-D-ribose 1-diphosphate biosynthesis in Nocardioides ganghwensis

Class: Metabolic intermediate biosynthesis. Proteins placed by automatic annotation (unreviewed entries).

Sub-pathway: 5-phospho-alpha-D-ribose 1-diphosphate from D-ribose 5-phosphate (route I)
Step 1 of 1: ribose-phosphate diphosphokinase (EC 2.7.6.1). Genes: prs (EUA07_16945, A0A4Q2S803)
  D-ribose 5-phosphate + ATP = 5-phospho-alpha-D-ribose 1-diphosphate + AMP + H(+) [RHEA:15609]
